L-cysteine biosynthesis in Croceivirga radicis

Class: Amino-acid biosynthesis. Proteins placed by automatic annotation (unreviewed entries).

Sub-pathway: L-cysteine from L-serine
Step 2 of 2: cysteine synthase (EC 2.5.1.47). Genes: BUL40_07225 (A0A1V6LRV2)
  O-acetyl-L-serine + hydrogen sulfide = L-cysteine + acetate [RHEA:14829]
